MapMan bin: RNA processing > RNA modification > thiolation > CTU1-URM1 pathway > CTU1-CTU2 tRNA thiouridylase complex > component CTU1
Species: Marchantia polymorpha
Database: MapMan bin assignment (PLAZA 5.0)
Identifier: 16.5.5.1.4.1
Parent bin: RNA processing > RNA modification > thiolation > CTU1-URM1 pathway > CTU1-CTU2 tRNA thiouridylase complex

Genes assigned to this bin (1):
- Mapoly0148s0040
